Organism: candidate division MSBL1 archaeon SCGC-AAA261F17. Proteins placed by automatic annotation (unreviewed entries).

Sub-pathway: L-valine from pyruvate
Step 1 of 4: acetolactate synthase (EC 2.2.1.6). Genes: AKJ44_02395 (A0A133V569), AKJ44_02035 (A0A133V5Z0)
  2 pyruvate + H(+) = (2S)-2-acetolactate + CO2 [RHEA:25249]
Step 2 of 4: ketol-acid reductoisomerase (NADP(+)) (EC 1.1.1.86); ketol-acid reductoisomerase [NAD(P)(+)] (EC 1.1.1.383); ketol-acid reductoisomerase (NAD(+)) (EC 1.1.1.382). Genes: ilvC (AKJ44_02040, A0A133V5Y0)
  (2R)-2,3-dihydroxy-3-methylbutanoate + NADP(+) = (2S)-2-acetolactate + NADPH + H(+) [RHEA:22068]
  (2R,3R)-2,3-dihydroxy-3-methylpentanoate + NADP(+) = (S)-2-ethyl-2-hydroxy-3-oxobutanoate + NADPH + H(+) [RHEA:13493]
  (2R)-2,3-dihydroxy-3-methylbutanoate + NAD(+) = (2S)-2-acetolactate + NADH + H(+) [RHEA:30627]
Step 3 of 4: dihydroxy-acid dehydratase (EC 4.2.1.9). Genes: ilvD (AKJ44_02045, A0A133V603)
  (2R)-2,3-dihydroxy-3-methylbutanoate = 3-methyl-2-oxobutanoate + H2O [RHEA:24809]
  (2R,3R)-2,3-dihydroxy-3-methylpentanoate = (S)-3-methyl-2-oxopentanoate + H2O [RHEA:27694]

Pathway: L-valine biosynthesis (amino-acid biosynthesis) in candidate division MSBL1 archaeon SCGC-AAA261F17.
